Prephenate biosynthesis in Allostigmatella aurantiaca DW4/3-1

Class: Metabolic intermediate biosynthesis. Proteins placed by automatic annotation (unreviewed entries).

Sub-pathway: prephenate from chorismate
Step 1 of 1: chorismate mutase (EC 5.4.99.5); prephenate dehydratase (EC 4.2.1.51). Genes: pheA (STAUR_3653, E3FF74)
  chorismate = prephenate [RHEA:13897]
  prephenate + H(+) = 3-phenylpyruvate + CO2 + H2O [RHEA:21648]
